Organism: Bradyrhizobium nitroreducens. Proteins placed by automatic annotation (unreviewed entries).

Sub-pathway: (R)-pantoate from 3-methyl-2-oxobutanoate
Step 2 of 2: 2-dehydropantoate 2-reductase (EC 1.1.1.169). Genes: TSA1_01500 (A0A2M6U4U0), TSA1_14980 (A0A2M6UBG6), TSA1_16080 (A0A2M6UBY1), TSA1_27325 (A0A2M6UHJ8), TSA1_27225 (A0A2M6UHP7), TSA1_04415 (A0A2M6UMP1)
  (R)-pantoate + NADP(+) = 2-dehydropantoate + NADPH + H(+) [RHEA:16233]

Sub-pathway: (R)-pantothenate from (R)-pantoate and beta-alanine
Step 1 of 1: pantoate--beta-alanine ligase (AMP-forming) (EC 6.3.2.1). Genes: panC (TSA1_00590, A0A2M6U4B5)
  (R)-pantoate + beta-alanine + ATP = (R)-pantothenate + AMP + diphosphate + H(+) [RHEA:10912]

Pathway: (R)-pantothenate biosynthesis (cofactor biosynthesis) in Bradyrhizobium nitroreducens.
